L-threonine biosynthesis in Nitrobacter vulgaris

Class: Amino-acid biosynthesis. Proteins placed by automatic annotation (unreviewed entries).

Sub-pathway: L-threonine from L-aspartate
Step 1 of 5: aspartate kinase (EC 2.7.2.4). Genes: B2M20_02070 (A0A1V4I395)
  L-aspartate + ATP = 4-phospho-L-aspartate + ADP [RHEA:23776]
Step 2 of 5: aspartate-semialdehyde dehydrogenase (EC 1.2.1.11). Genes: asd (B2M20_16180, A0A1V4HV47)
  L-aspartate 4-semialdehyde + phosphate + NADP(+) = 4-phospho-L-aspartate + NADPH + H(+) [RHEA:24284]
Step 4 of 5: homoserine kinase (EC 2.7.1.39). Genes: thrB (B2M20_17150, A0A1V4HUB5)
  L-homoserine + ATP = O-phospho-L-homoserine + ADP + H(+) [RHEA:13985]

Not placed at a step:
Other members. Genes: B2M20_09410 (A0A1V4HXS0)
